O-Antigen nucleotide sugar biosynthesis - Brenneria nigrifluens
KEGG pathway bng00541
Organism: Brenneria nigrifluens (Prokaryotes > Bacteria > Enterobacteria > Brenneria)
The steps and any description are KEGG's general ones. This genome's genes are matched to them by orthology.
Class: Metabolism > Glycan biosynthesis and metabolism

dTDP-L-Rha biosynthesis, Glc-1P => dTDP-L-Rha (module M00793, complete in this genome)
1. D-Glucose 1-phosphate => dTDP-glucose. dTTP + D-Glucose 1-phosphate <=> Diphosphate + dTDP-glucose (R02328, EC 2.7.7.24). Catalysed by glucose-1-phosphate thymidylyltransferase: rfbA (EH206_15240).
2. dTDP-glucose => dTDP-4-oxo-6-deoxy-D-glucose. dTDP-glucose <=> dTDP-4-oxo-6-deoxy-D-glucose + H2O (R06513, EC 4.2.1.46). Catalysed by dTDP-glucose 4,6-dehydratase: EH206_15245, EH206_01310.
3. dTDP-4-oxo-6-deoxy-D-glucose <=> dTDP-4-dehydro-beta-L-rhamnose (R06514, EC 5.1.3.13). Catalysed by dTDP-4-dehydrorhamnose 3,5-epimerase: rfbC (EH206_15235).
4. dTDP-4-dehydro-beta-L-rhamnose => dTDP-L-rhamnose. dTDP-L-rhamnose + NADP+ <=> dTDP-4-dehydro-beta-L-rhamnose + NADPH + H+ (R02777, EC 1.1.1.133). Catalysed by dTDP-4-dehydrorhamnose reductase: rfbD (EH206_15230).

dTDP-D-Fuc4NAc biosynthesis, Glc-1P => dTDP-D-Fuc4NAc (module M01025, complete in this genome)
1. D-Glucose 1-phosphate => dTDP-glucose. Reaction R02328 (rfbA), as in step 1 of module M00793.
2. dTDP-glucose => dTDP-4-oxo-6-deoxy-D-glucose. Reaction R06513 (EH206_15245, EH206_01310), as in step 2 of module M00793.
3. dTDP-4-oxo-6-deoxy-D-glucose => dTDP-4-amino-4,6-dideoxy-D-galactose. dTDP-4-amino-4,6-dideoxy-D-galactose + 2-Oxoglutarate <=> dTDP-4-oxo-6-deoxy-D-glucose + L-Glutamate (R04438, EC 2.6.1.59). Catalysed by dTDP-4-amino-4,6-dideoxygalactose transaminase: EH206_01320.
4. dTDP-4-amino-4,6-dideoxy-D-galactose => dTDP-4-acetamido-4,6-dideoxy-alpha-D-galactose. Acetyl-CoA + dTDP-4-amino-4,6-dideoxy-D-galactose <=> CoA + dTDP-4-acetamido-4,6-dideoxy-alpha-D-galactose (R10142, EC 2.3.1.210). Catalysed by dTDP-4-amino-4,6-dideoxy-D-galactose acyltransferase: EH206_01315.

UDP-ManNAcA biosynthesis, UDP-GlcNAc => UDP-ManNAcA (module M01014, complete in this genome)
1. UDP-N-acetyl-alpha-D-glucosamine <=> UDP-N-acetyl-D-mannosamine (R00420, EC 5.1.3.14). Catalysed by UDP-N-acetylglucosamine 2-epimerase (non-hydrolysing): EH206_01300.
2. UDP-N-acetyl-D-mannosamine => UDP-N-acetyl-D-mannosaminouronate. UDP-N-acetyl-D-mannosamine + 2 NAD+ + H2O <=> UDP-N-acetyl-D-mannosaminouronate + 2 NADH + 2 H+ (R03317, EC 1.1.1.336). Catalysed by UDP-N-acetyl-D-mannosaminuronic acid dehydrogenase: EH206_01305.

Further reactions
UDP-glucose => UDP-glucuronate. UDP-glucose + H2O + 2 NAD+ <=> UDP-glucuronate + 2 NADH + 2 H+ (R00286, EC 1.1.1.22). Catalysed by UDPglucose 6-dehydrogenase: EH206_13415, EH206_15190, EH206_14210.
D-Glucose 1-phosphate <=> UDP-glucose. UTP + D-Glucose 1-phosphate <=> Diphosphate + UDP-glucose (R00289, EC 2.7.7.9). Catalysed by UTP--glucose-1-phosphate uridylyltransferase: EH206_15165, galU (EH206_11265).
N-Acetyl-alpha-D-glucosamine 1-phosphate => UDP-N-acetyl-alpha-D-glucosamine. UTP + N-Acetyl-alpha-D-glucosamine 1-phosphate <=> Diphosphate + UDP-N-acetyl-alpha-D-glucosamine (R00416, EC 2.7.7.23). Catalysed by bifunctional UDP-N-acetylglucosamine pyrophosphorylase / glucosamine-1-phosphate N-acetyltransferase: glmU (EH206_22525).

Other genes on the map
galE (EH206_15385): UDP-glucose 4-epimerase GalE [K01784; EC 5.1.3.2]
EH206_10715: mannose-6-phosphate isomerase [K01809; EC 5.3.1.8]

Modules complete in this genome
CMP-KDO biosynthesis, ribulose-5P => CMP-KDO (M00063)
ADP-LDmanHep biosynthesis, sedoheptulose-7P => ADP-LDmanHep (M00064)
dTDP-L-Rha biosynthesis, Glc-1P => dTDP-L-Rha (M00793)
UDP-ManNAcA biosynthesis, UDP-GlcNAc => UDP-ManNAcA (M01014)
dTDP-D-Fuc4NAc biosynthesis, Glc-1P => dTDP-D-Fuc4NAc (M01025)
